L-tryptophan biosynthesis in Sphingobacterium olei

Class: Amino-acid biosynthesis. Proteins placed by automatic annotation (unreviewed entries).

Sub-pathway: L-tryptophan from chorismate
Step 3 of 5: phosphoribosylanthranilate isomerase (EC 5.3.1.24). Genes: trpF (FAZ15_08400, A0A4U0P3M3)
  N-(5-phospho-beta-D-ribosyl)anthranilate = 1-(2-carboxyphenylamino)-1-deoxy-D-ribulose 5-phosphate [RHEA:21540]
Step 4 of 5: indole-3-glycerol-phosphate synthase (EC 4.1.1.48). Genes: trpC (FAZ15_10935, A0A4U0P004)
  1-(2-carboxyphenylamino)-1-deoxy-D-ribulose 5-phosphate + H(+) = (1S,2R)-1-C-(indol-3-yl)glycerol 3-phosphate + CO2 + H2O [RHEA:23476]
Step 5 of 5: tryptophan synthase (EC 4.2.1.20). Genes: trpB (FAZ15_08395, A0A4U0P1Q8), trpA (FAZ15_08390, A0A4U0P285)
  (1S,2R)-1-C-(indol-3-yl)glycerol 3-phosphate + L-serine = D-glyceraldehyde 3-phosphate + L-tryptophan + H2O [RHEA:10532]
